Lipoprotein biosynthesis (N-acyl transfer) in Thermohalobaculum xanthum

Class: Protein modification. Proteins placed by automatic annotation (unreviewed entries).

Member: apolipoprotein N-acyltransferase (EC 2.3.1.269). Genes: lnt (H0I76_17040, A0A8J7MAW0)
  N-terminal S-1,2-diacyl-sn-glyceryl-L-cysteinyl-[lipoprotein] + a glycerophospholipid = N-acyl-S-1,2-diacyl-sn-glyceryl-L-cysteinyl-[lipoprotein] + a 2-acyl-sn-glycero-3-phospholipid + H(+) [RHEA:48228]
